Pathway: Methane metabolism - Actinokineospora auranticolor
KEGG pathway aaur00680
Organism: Actinokineospora auranticolor (Prokaryotes > Bacteria > Actinomycetota > Actinokineospora)
Projected from a reference pathway through KEGG orthologs, so not all of it need apply to this organism.
Only part of this genome's gene assignments is listed here.
Class: Metabolism > Energy metabolism

## Serine biosynthesis, glycerate-3P => serine (module M00020, complete in this genome)
1. 3-Phospho-D-glycerate => 3-Phosphonooxypyruvate. 3-Phospho-D-glycerate + NAD+ <=> 3-Phosphonooxypyruvate + NADH + H+ (R01513, EC 1.1.1.95). Catalysed by D-3-phosphoglycerate dehydrogenase / 2-oxoglutarate reductase: serA (V5P93_001710).
2. 3-Phosphonooxypyruvate => O-Phospho-L-serine. O-Phospho-L-serine + 2-Oxoglutarate <=> 3-Phosphonooxypyruvate + L-Glutamate (R04173, EC 2.6.1.52). Catalysed by phosphoserine aminotransferase: serC (V5P93_000620).
3. O-Phospho-L-serine => L-Serine. O-Phospho-L-serine + H2O <=> L-Serine + Orthophosphate (R00582, EC 3.1.3.3). Catalysed by phosphoserine phosphatase: serB (V5P93_001289), serB (V5P93_004107).

## F420 biosynthesis, archaea (module M00378, partly present)
1. 5-Amino-6-(1-D-ribitylamino)uracil => 5-Amino-5-(4-hydroxybenzyl)-6-(D-ribitylimino)-5,6-dihydrouracil. Reaction R12161.
2. 5-Amino-5-(4-hydroxybenzyl)-6-(D-ribitylimino)-5,6-dihydrouracil => 7,8-Didemethyl-8-hydroxy-5-deazariboflavin. Reaction R12162.
3. New starting compound: (2S)-2-Phospholactate => (2S)-Lactyl-2-diphospho-5'-guanosine. (2S)-2-Phospholactate + GTP <=> (2S)-Lactyl-2-diphospho-5'-guanosine + Diphosphate (R09397, EC 2.7.7.68). Catalysed by 2-phospho-L-lactate/phosphoenolpyruvate guanylyltransferase: cofC (V5P93_001725).
4. (2S)-Lactyl-2-diphospho-5'-guanosine + 7,8-Didemethyl-8-hydroxy-5-deazariboflavin => Coenzyme F420-0. 7,8-Didemethyl-8-hydroxy-5-deazariboflavin + (2S)-Lactyl-2-diphospho-5'-guanosine <=> Coenzyme F420-0 + GMP (R09398, EC 2.7.8.28). Catalysed by LPPG:FO 2-phospho-L-lactate transferase: cofD (V5P93_006547).
5. Coenzyme F420-0 => Coenzyme F420-1. Coenzyme F420-0 + GTP + L-Glutamate <=> Coenzyme F420-1 + GDP + Orthophosphate (R09399, EC 6.3.2.31). Catalysed by dehydro coenzyme F420 reductase / coenzyme F420-0:L-glutamate ligase / coenzyme F420-1:gamma-L-glutamate ligase: V5P93_006548.
6. Coenzyme F420-1 => Coenzyme F420. Coenzyme F420-1 + GTP + L-Glutamate <=> Coenzyme F420 + GDP + Orthophosphate (R09400, EC 6.3.2.34). Catalysed by dehydro coenzyme F420 reductase / coenzyme F420-0:L-glutamate ligase / coenzyme F420-1:gamma-L-glutamate ligase: V5P93_006548.

## Further reactions
- Glycine => L-Serine. 5,10-Methylenetetrahydrofolate + Glycine + H2O <=> Tetrahydrofolate + L-Serine (R00945, EC 2.1.2.1). Catalysed by glycine hydroxymethyltransferase: glyA (V5P93_000378), glyA (V5P93_004083), glyA (V5P93_005277).
- 2-Phospho-D-glycerate <=> Phosphoenolpyruvate. 2-Phospho-D-glycerate <=> Phosphoenolpyruvate + H2O (R00658, EC 4.2.1.11). Catalysed by enolase 1/2/3: eno (V5P93_000801).
- Acetate <=> Acetyl-CoA. ATP + Acetate + CoA <=> AMP + Diphosphate + Acetyl-CoA (R00235, EC 6.2.1.1). Catalysed by acetyl-CoA synthetase: acs (V5P93_000311).
- D-Fructose 1,6-bisphosphate => D-Fructose 6-phosphate. D-Fructose 1,6-bisphosphate + H2O <=> D-Fructose 6-phosphate + Orthophosphate (R00762, EC 3.1.3.11). Catalysed by fructose-1,6-bisphosphatase II: glpX (V5P93_000896).
- L-Serine => 5,10-Methylenetetrahydromethanopterin. L-Serine + 5,6,7,8-Tetrahydromethanopterin <=> 5,10-Methylenetetrahydromethanopterin + Glycine + H2O (R09099, EC 2.1.2.1). Catalysed by glycine hydroxymethyltransferase: glyA.
- Phosphoenolpyruvate => Enolpyruvoyl-2-diphospho-5'-guanosine. Phosphoenolpyruvate + GTP <=> Enolpyruvoyl-2-diphospho-5'-guanosine + Diphosphate (R12646, EC 2.7.7.105). Catalysed by 2-phospho-L-lactate/phosphoenolpyruvate guanylyltransferase: cofC.
- Enolpyruvoyl-2-diphospho-5'-guanosine + 7,8-Didemethyl-8-hydroxy-5-deazariboflavin => Dehydro coenzyme F420-0. Enolpyruvoyl-2-diphospho-5'-guanosine + 7,8-Didemethyl-8-hydroxy-5-deazariboflavin <=> GMP + Dehydro coenzyme F420-0 (R12648, EC 2.7.8.28). Catalysed by LPPG:FO 2-phospho-L-lactate transferase: cofD.
- Dehydro coenzyme F420-0 => Coenzyme F420-0. Coenzyme F420-0 + FMN <=> Dehydro coenzyme F420-0 + Reduced FMN (R12720, EC 1.3.8.17). Catalysed by dehydro coenzyme F420 reductase / coenzyme F420-0:L-glutamate ligase / coenzyme F420-1:gamma-L-glutamate ligase: V5P93_006548.

## Modules complete in this genome
- Serine biosynthesis, glycerate-3P => serine (M00020)
